1,4-dihydroxy-2-naphthoate biosynthesis in Robiginitalea myxolifaciens

Class: Quinol/quinone metabolism. Proteins placed by automatic annotation (unreviewed entries).

Sub-pathway: 1,4-dihydroxy-2-naphthoate from chorismate
Step 2 of 7: 2-succinyl-5-enolpyruvyl-6-hydroxy-3-cyclohexene-1-carboxylic-acid synthase (EC 2.2.1.9). Genes: menD (SAMN04490243_1719, A0A1I6GTK6)
  isochorismate + 2-oxoglutarate + H(+) = 5-enolpyruvoyl-6-hydroxy-2-succinyl-cyclohex-3-ene-1-carboxylate + CO2 [RHEA:25593]
Step 6 of 7: 1,4-dihydroxy-2-naphthoyl-CoA synthase (EC 4.1.3.36). Genes: menB (SAMN04490243_1867, A0A1I6GY04)
  2-succinylbenzoyl-CoA + H(+) = 1,4-dihydroxy-2-naphthoyl-CoA + H2O [RHEA:26562]
